One subsystem of AGORA2 Bacillus cereus Rock3 28, a genome-scale metabolic model of Bacillus cereus Rock3 28, version 2.01: 13 reactions and 18 genes.

1. Acetyl Coenzyme A C-Acetyltransferase, EC 2.3.1.9
   2 Acetyl-CoA ⇌ Acetoacetyl-CoA + CoA  (cytosol)
   Genes: (Bacillus_cereus_Rock3_28__.RAST.CDS.5234 or Bacillus_cereus_Rock3_28__.RAST.CDS.6251) or (Bacillus_cereus_Rock3_28__.RAST.CDS.3512 or Bacillus_cereus_Rock3_28__.RAST.CDS.4914 or Bacillus_cereus_Rock3_28__.RAST.CDS.2906 or Bacillus_cereus_Rock3_28__.RAST.CDS.4007) or (Bacillus_cereus_Rock3_28__.RAST.CDS.2906 or Bacillus_cereus_Rock3_28__.RAST.CDS.4914 or Bacillus_cereus_Rock3_28__.RAST.CDS.3512 or Bacillus_cereus_Rock3_28__.RAST.CDS.4007)

2. anthranilate synthase, EC 4.1.3.27
   chorismate + L-glutamine → anthranilate + L-glutamate + H+ + Pyruvate  (cytosol)
   Genes: Bacillus_cereus_Rock3_28__.RAST.CDS.1135 and Bacillus_cereus_Rock3_28__.RAST.CDS.1134

3. anthranilate phosphoribosyltransferase, EC 2.4.2.18
   anthranilate + 5-Phospho-alpha-D-ribose 1-diphosphate → Diphosphate + N-(5-Phospho-D-ribosyl)anthranilate  (cytosol)
   Genes: Bacillus_cereus_Rock3_28__.RAST.CDS.1133

4. phosphoribosylanthranilate isomerase, EC 5.3.1.24
   N-(5-Phospho-D-ribosyl)anthranilate ⇌ 1-(2-Carboxyphenylamino)-1-deoxy-D-ribulose 5-phosphate  (cytosol)
   Genes: Bacillus_cereus_Rock3_28__.RAST.CDS.1131

5. indole-3-glycerol-phosphate synthase, EC 4.1.1.48
   1-(2-Carboxyphenylamino)-1-deoxy-D-ribulose 5-phosphate + H+ → C-(3-Indolyl)-glycerol 3-phosphate + CO2 + H2O  (cytosol)
   Genes: Bacillus_cereus_Rock3_28__.RAST.CDS.1132

6. tryptophan synthase (indoleglycerol phosphate), EC 4.2.1.20
   C-(3-Indolyl)-glycerol 3-phosphate + L-serine → Glyceraldehyde 3-phosphate + H2O + L-tryptophan  (cytosol)
   Genes: Bacillus_cereus_Rock3_28__.RAST.CDS.1129 and Bacillus_cereus_Rock3_28__.RAST.CDS.1130

7. (1S,2R)-1-C-(indol-3-yl)glycerol 3-phosphate, EC 4.2.1.20
   C-(3-Indolyl)-glycerol 3-phosphate ⇌ Glyceraldehyde 3-phosphate + Indole  (cytosol)
   Genes: Bacillus_cereus_Rock3_28__.RAST.CDS.1130 and Bacillus_cereus_Rock3_28__.RAST.CDS.1129

8. tryptophan synthase (indole), EC 4.2.1.122, 4.2.1.20
   Indole + L-serine → H2O + L-tryptophan  (cytosol)
   Genes: Bacillus_cereus_Rock3_28__.RAST.CDS.1130 and Bacillus_cereus_Rock3_28__.RAST.CDS.1129

9. Tryptophan 2-monooxygenase, EC 1.13.12.3
   O2 + L-tryptophan → CO2 + H2O + Indole-3-acetamide  (cytosol)
   Genes: Bacillus_cereus_Rock3_28__.RAST.CDS.1891 or Bacillus_cereus_Rock3_28__.RAST.CDS.1856

10. L-Tryptophan:Oxygen 2, 3-Oxidoreductase (Decyclizing), EC 1.13.11.11, 1.13.11.52
   O2 + L-tryptophan → N-formyl-L-kynurenine  (cytosol)
   Genes: Bacillus_cereus_Rock3_28__.RAST.CDS.2812

11. N-Formyl-L-Kynurenine Amidohydrolase, EC 3.5.1.9
   N-formyl-L-kynurenine + H2O → L-kynurenine + Formate + H+  (cytosol)
   Genes: Bacillus_cereus_Rock3_28__.RAST.CDS.2811

12. anthranilate synthase 2, EC 4.1.3.27
   chorismate + Ammonium → anthranilate + H2O + H+ + Pyruvate  (cytosol)
   Genes: Bacillus_cereus_Rock3_28__.RAST.CDS.1134 and Bacillus_cereus_Rock3_28__.RAST.CDS.1135

13. 3-Hydroxy-L-Kynurenine Hydrolase, EC 3.7.1.3
   H2O + 3-hydroxy-L-kynurenine → 3-hydroxyanthranilate + L-alanine  (cytosol)
   Genes: Bacillus_cereus_Rock3_28__.RAST.CDS.2810

Subsystem: Tryptophan metabolism